Amino acid metabolism > biosynthesis > aspartate family > aspartate-derived amino acids > isoleucine > acetolactate synthase complex > catalytic subunit
Eucalyptus grandis, MapMan bin assignment (PLAZA 5.0)

Identifier: 4.1.2.2.8.3.1
Parent bin: Amino acid metabolism > biosynthesis > aspartate family > aspartate-derived amino acids > isoleucine > acetolactate synthase complex

Genes assigned to this bin (3):
- LOC104416854 (acetolactate synthase, chloroplastic)
- LOC104426156 (acetolactate synthase 1, chloroplastic)
- LOC104434221 (acetolactate synthase 3, chloroplastic)
